Organism: Limnochorda pilosa HC45, genome GCF_001544015.1 (Other_Bacillota); 6 of 16 orthologous groups of one pathway present.

- RpoA, DNA-directed RNA polymerase, alpha subunit/40 kD subunit (COG0202): LIP_RS15310 (WP_068142168.1, 313 aa)
- RpoB, DNA-directed RNA polymerase, beta subunit/140 kD subunit (COG0085): LIP_RS15490 (WP_231699450.1, 1232 aa)
- RpoD, DNA-directed RNA polymerase, sigma subunit (sigma70/sigma32) (COG0568): LIP_RS11520 (WP_068138468.1, 367 aa), LIP_RS13140 (WP_068139273.1, 312 aa), LIP_RS20185 (WP_068140969.1, 216 aa)
- RpoE, DNA-directed RNA polymerase specialized sigma subunit, sigma24 family (COG1595): LIP_RS04515 (WP_068134917.1, 291 aa), LIP_RS04970 (WP_068135121.1, 211 aa), LIP_RS06785 (WP_068136011.1, 203 aa), LIP_RS08135 (WP_082726037.1, 220 aa), LIP_RS12570 (WP_068138966.1, 179 aa), LIP_RS15050 (WP_068140216.1, 193 aa), LIP_RS15555 (WP_068140437.1, 223 aa), LIP_RS17550 (WP_082725856.1, 56 aa)
- RpoN, DNA-directed RNA polymerase specialized sigma subunit, sigma54 homolog (COG1508): LIP_RS09855 (WP_068137549.1, 446 aa)
- FliA, DNA-directed RNA polymerase specialized sigma subunit (COG1191): LIP_RS07520 (WP_068136371.1, 231 aa), LIP_RS07775 (WP_068136492.1, 256 aa)
Not found in this genome: RpoC (COG0086), RpoE (COG3343), RpoEps (COG5503), RpoF (COG1460), RpoZ (COG1758), RPB5 (COG2012), RPB7 (COG1095), RPB9 (COG1594), RPB11 (COG1761), RPC10 (COG1996)

Pathway or system: RNA polymerase.
